Target: A6KFR9
Organism: Rattus norvegicus (translated from human by orthology)
Evidence: text mining, prediction, high-throughput screens or automatic expansion of pathway diagrams; not curated as such by hand
Identifier: A6KFR9

Text-mined or predicted regulation:
- A6IXY6 induces transcription of A6KFR9 [GEREDB; PMID 19009586]
- Mef2a induces transcription of A6KFR9 [ExTRI; PMID 15082771]
- Pou1f1 (Pituitary-specific positive transcription factor 1) induces transcription of A6KFR9 [ExTRI; PMID 19103719]
- Sp1 (Transcription factor Sp1) induces transcription of A6KFR9 [ExTRI; PMID 14645499]
- Sp3 induces transcription of A6KFR9 [ExTRI; PMID 14645499]
- Transcription factors without a cited paper, each regulates transcription of A6KFR9: A0A8I5ZMQ8, Egr1, Esr1, Fos, Tfap2c [PAZAR, DoRothEA confidence D]